Organism: Gossypium hirsutum
Source: MapMan bin assignment (PLAZA 5.0)

Genes assigned to this bin (2):
- Gohir.D04G181900
- Gohir.A04G139000

MapMan bin: Protein biosynthesis > organelle machinery > plastidial ribosome > plastidial ribosome-associated proteins > ribosome biogenesis factor (RsgA)
Identifier: 17.7.2.3.4
Parent bin: Protein biosynthesis > organelle machinery > plastidial ribosome > plastidial ribosome-associated proteins
